Organism: Setaria viridis
Source: MapMan bin assignment (PLAZA 5.0)

Activation factor (1):
LOC117857618

Repression factor (2):
LOC117841671 LOC117842362

Repression factor (1):
- LOC117856760 (uncharacterized LOC117856760)

MapMan bin: Multi-process regulation > circadian clock system > morning element regulation
Identifier: 27.1.5
Parent bin: Multi-process regulation > circadian clock system
Child terms with annotated genes: Multi-process regulation > circadian clock system > morning element regulation > activation factor (TCP20) (1); Multi-process regulation > circadian clock system > morning element regulation > repression factor (CHE) (2); Multi-process regulation > circadian clock system > morning element regulation > repression factor (TZP) (1)
